FAD biosynthesis in Rhodococcus maanshanensis

Class: Cofactor biosynthesis. Proteins placed by automatic annotation (unreviewed entries).

Sub-pathway: FAD from FMN
Step 1 of 1: FAD synthase (EC 2.7.7.2); riboflavin kinase (EC 2.7.1.26). Genes: SAMN05444583_101385 (A0A1H7G5I1)
  FMN + ATP + H(+) = FAD + diphosphate [RHEA:17237]
  riboflavin + ATP = FMN + ADP + H(+) [RHEA:14357]
